Benzoate degradation - Kangiella sediminilitoris
KEGG pathway ksd00362
Organism: Kangiella sediminilitoris (Prokaryotes > Bacteria > other Gammaproteobacteria > Kangiella)
Derived from the reference map by orthology, which does not show that the pathway is active here.
Class: Metabolism > Xenobiotics biodegradation and metabolism

Reactions:
- Cyclohexane-1-carboxylate => trans-4-Hydroxycyclohexanecarboxylate. Cyclohexane-1-carboxylate + 2 Reduced ferredoxin + Oxygen + 2 H+ <=> trans-4-Hydroxycyclohexanecarboxylate + 2 Oxidized ferredoxin + H2O (R13327, EC 1.14.15.40). Catalysed by ferredoxin, 2Fe-2S: KS2013_985.
- 2-Hydroxy-2,4-pentadienoate => 4-Hydroxy-2-oxopentanoate. 2-Hydroxy-2,4-pentadienoate + H2O <=> 4-Hydroxy-2-oxopentanoate (R02601, EC 4.2.1.80). Catalysed by 2-keto-4-pentenoate hydratase: KS2013_117.
- 2-Hydroxymuconate semialdehyde => 2-Hydroxymuconate. 2-Hydroxymuconate semialdehyde + NAD+ + H2O <=> 2-Hydroxymuconate + NADH + H+ (R02762, EC 1.2.1.85). Catalysed by aminomuconate-semialdehyde/2-hydroxymuconate-6-semialdehyde dehydrogenase: KS2013_2033.
- 3-Oxoadipyl-CoA => Succinyl-CoA + Acetyl-CoA. Succinyl-CoA + Acetyl-CoA <=> CoA + 3-Oxoadipyl-CoA (R00829, EC 2.3.1.16). Catalysed by acetyl-CoA acyltransferase: KS2013_13, KS2013_596.
- 3-Hydroxypimeloyl-CoA => 3-Oxopimeloyl-CoA. 3-Hydroxypimeloyl-CoA + NAD+ <=> 3-Oxopimeloyl-CoA + NADH + H+ (R05305, EC 1.1.1.35). Catalysed by 3-hydroxyacyl-CoA dehydrogenase / enoyl-CoA hydratase / 3-hydroxybutyryl-CoA epimerase: KS2013_597; 3-hydroxyacyl-CoA dehydrogenase / enoyl-CoA hydratase / 3-hydroxybutyryl-CoA epimerase / enoyl-CoA isomerase: KS2013_12.
- 3-Oxopimeloyl-CoA => Glutaryl-CoA. 3-Oxopimeloyl-CoA + CoA <=> Glutaryl-CoA + Acetyl-CoA (R05586, EC 2.3.1.16). Catalysed by acetyl-CoA acyltransferase: KS2013_13, KS2013_596.
- Glutaryl-CoA => Crotonoyl-CoA. Glutaryl-CoA + Electron-transferring flavoprotein <=> Crotonoyl-CoA + Reduced electron-transferring flavoprotein + CO2 (R02488, EC 1.3.8.6). Catalysed by glutaryl-CoA dehydrogenase: KS2013_1106.
- Crotonoyl-CoA => (S)-3-Hydroxybutanoyl-CoA. (S)-3-Hydroxybutanoyl-CoA <=> Crotonoyl-CoA + H2O (R03026, EC 4.2.1.17). Catalysed by 3-hydroxyacyl-CoA dehydrogenase / enoyl-CoA hydratase / 3-hydroxybutyryl-CoA epimerase: KS2013_597; 3-hydroxyacyl-CoA dehydrogenase / enoyl-CoA hydratase / 3-hydroxybutyryl-CoA epimerase / enoyl-CoA isomerase: KS2013_12.
- Acetoacetyl-CoA => Acetyl-CoA. 2 Acetyl-CoA <=> CoA + Acetoacetyl-CoA (R00238, EC 2.3.1.16, 2.3.1.9). Catalysed by acetyl-CoA C-acetyltransferase: KS2013_1292; acetyl-CoA acyltransferase: KS2013_13, KS2013_596.
